Pathway: Arginine and proline metabolism - Methylobacterium radiotolerans
KEGG pathway mrd00330
Organism: Methylobacterium radiotolerans (Prokaryotes > Bacteria > Alphaproteobacteria > Methylobacterium)
Projected from a reference pathway through KEGG orthologs, so not all of it need apply to this organism.
Class: Metabolism > Amino acid metabolism

[Proline biosynthesis, glutamate => proline (module M00015, complete in this genome)]
Step 1: L-Glutamate => L-Glutamyl 5-phosphate. ATP + L-Glutamate <=> ADP + L-Glutamyl 5-phosphate (R00239, EC 2.7.2.11). Catalysed by glutamate 5-kinase: Mrad2831_0104.
Step 2: L-Glutamyl 5-phosphate => L-Glutamate 5-semialdehyde. L-Glutamate 5-semialdehyde + Orthophosphate + NADP+ <=> L-Glutamyl 5-phosphate + NADPH + H+ (R03313, EC 1.2.1.41). Catalysed by glutamate-5-semialdehyde dehydrogenase: Mrad2831_0103.
Step 3: L-Glutamate 5-semialdehyde <=> (S)-1-Pyrroline-5-carboxylate. L-Glutamate 5-semialdehyde <=> (S)-1-Pyrroline-5-carboxylate + H2O (R03314). Non-enzymatic.
Step 4: (S)-1-Pyrroline-5-carboxylate <=> L-Proline. L-Proline + NADP+ <=> (S)-1-Pyrroline-5-carboxylate + NADPH + H+ (R01251, EC 1.5.1.2). Catalysed by pyrroline-5-carboxylate reductase: Mrad2831_4946.

[Polyamine biosynthesis, arginine => ornithine => putrescine (module M00134, complete in this genome)]
Step 1: L-Arginine => L-Ornithine. L-Arginine + H2O <=> L-Ornithine + Urea (R00551, EC 3.5.3.1). Catalysed by arginase: Mrad2831_2470.
Step 2: L-Ornithine => Putrescine. L-Ornithine <=> Putrescine + CO2 (R00670, EC 4.1.1.17). Catalysed by ornithine decarboxylase: Mrad2831_4404, Mrad2831_4655.

[GABA biosynthesis, eukaryotes, putrescine => GABA (module M00135, complete in this genome)]
Step 1: Putrescine => N-Acetylputrescine. Reaction R01156. No gene is listed for this step.
Step 2: N-Acetylputrescine => N4-Acetylaminobutanal. N-Acetylputrescine + H2O + Oxygen <=> N4-Acetylaminobutanal + Ammonia + Hydrogen peroxide (R04025, EC 1.4.3.4). Catalysed by monoamine oxidase: Mrad2831_0785, Mrad2831_1384, Mrad2831_5276.
Step 3: N4-Acetylaminobutanal => 4-Acetamidobutanoate. N4-Acetylaminobutanal + NAD+ + H2O <=> 4-Acetamidobutanoate + NADH + H+ (R05050, EC 1.2.1.3). Catalysed by aldehyde dehydrogenase (NAD+): Mrad2831_3253, Mrad2831_4757, Mrad2831_4827.
Step 4: 4-Acetamidobutanoate => 4-Aminobutanoate. Reaction R01987. No gene is listed for this step.

[Proline degradation, proline => glutamate (module M00970, complete in this genome)]
Step 1: L-Proline => (S)-1-Pyrroline-5-carboxylate. L-Proline + Quinone <=> (S)-1-Pyrroline-5-carboxylate + Hydroquinone (R01253, EC 1.5.5.2). Catalysed by RHH-type transcriptional regulator, proline utilization regulon repressor / proline dehydrogenase / delta 1-pyrroline-5-carboxylate dehydrogenase: Mrad2831_3056.
Step 2: (S)-1-Pyrroline-5-carboxylate <=> L-Glutamate 5-semialdehyde. L-Glutamate 5-semialdehyde <=> (S)-1-Pyrroline-5-carboxylate + H2O (R03314). Non-enzymatic.
Step 3: L-Glutamate 5-semialdehyde => L-Glutamate. L-Glutamate 5-semialdehyde + NADP+ + H2O <=> L-Glutamate + NADPH + H+ (R13148, EC 1.2.1.88). Catalysed by RHH-type transcriptional regulator, proline utilization regulon repressor / proline dehydrogenase / delta 1-pyrroline-5-carboxylate dehydrogenase: Mrad2831_3056.

[Further reactions]
L-Arginine <=> Guanidinoacetate. L-Arginine + Glycine <=> L-Ornithine + Guanidinoacetate (R00565, EC 2.1.4.1). Catalysed by glycine amidinotransferase: Mrad2831_0977.
(S)-1-Pyrroline-5-carboxylate <=> L-Proline. L-Proline + NAD+ <=> (S)-1-Pyrroline-5-carboxylate + NADH + H+ (R01248, EC 1.5.1.2). Catalysed by pyrroline-5-carboxylate reductase: Mrad2831_4946.
4-Guanidinobutanamide => 4-Guanidinobutanoate. 4-Guanidinobutanamide + H2O <=> 4-Guanidinobutanoate + Ammonia (R03180, EC 3.5.1.4). Catalysed by amidase: Mrad2831_0230, Mrad2831_0894, Mrad2831_5322, Mrad2831_5504.
4-Aminobutanoate => 4-Guanidinobutanoate. L-Arginine + 4-Aminobutanoate <=> L-Ornithine + 4-Guanidinobutanoate (R01989, EC 2.1.4.1). Catalysed by glycine amidinotransferase: Mrad2831_0977.
4-Aminobutyraldehyde => 4-Aminobutanoate. 4-Aminobutyraldehyde + NADP+ + H2O <=> 4-Aminobutanoate + NADPH + H+ (R01986, EC 1.2.1.3). Catalysed by aldehyde dehydrogenase (NAD+): Mrad2831_3253, Mrad2831_4757, Mrad2831_4827.
4-Aminobutyraldehyde => 4-Aminobutanoate. 4-Aminobutyraldehyde + NAD+ + H2O <=> 4-Aminobutanoate + NADH + H+ (R02549, EC 1.2.1.3). Catalysed by aldehyde dehydrogenase (NAD+): Mrad2831_3253, Mrad2831_4757, Mrad2831_4827.
Putrescine => N-Acetylputrescine. Acetyl-CoA + Putrescine <=> CoA + N-Acetylputrescine (R01154, EC 2.3.1.57). Catalysed by diamine N-acetyltransferase: Mrad2831_2314.
Creatinine <=> Creatine. Creatinine + H2O <=> Creatine (R01884, EC 3.5.2.10). Catalysed by creatinine amidohydrolase: Mrad2831_0883.
L-Glutamate 5-semialdehyde => L-Glutamate. L-Glutamate 5-semialdehyde + NAD+ + H2O <=> L-Glutamate + NADH + H+ (R00245, EC 1.2.1.88). Catalysed by RHH-type transcriptional regulator, proline utilization regulon repressor / proline dehydrogenase / delta 1-pyrroline-5-carboxylate dehydrogenase: Mrad2831_3056.
(S)-1-Pyrroline-5-carboxylate => L-Glutamate. (S)-1-Pyrroline-5-carboxylate + NAD+ + 2 H2O <=> L-Glutamate + NADH + H+ (R00707, EC 1.2.1.88). Catalysed by RHH-type transcriptional regulator, proline utilization regulon repressor / proline dehydrogenase / delta 1-pyrroline-5-carboxylate dehydrogenase: Mrad2831_3056.
L-1-Pyrroline-3-hydroxy-5-carboxylate => Hydroxyproline. Hydroxyproline + NAD+ <=> L-1-Pyrroline-3-hydroxy-5-carboxylate + NADH + H+ (R03291, EC 1.5.1.2). Catalysed by pyrroline-5-carboxylate reductase: Mrad2831_4946.
L-1-Pyrroline-3-hydroxy-5-carboxylate => Hydroxyproline. Hydroxyproline + NADP+ <=> L-1-Pyrroline-3-hydroxy-5-carboxylate + NADPH + H+ (R03293, EC 1.5.1.2). Catalysed by pyrroline-5-carboxylate reductase: Mrad2831_4946.
L-4-Hydroxyglutamate semialdehyde => L-erythro-4-Hydroxyglutamate. L-erythro-4-Hydroxyglutamate + NADH + H+ <=> L-4-Hydroxyglutamate semialdehyde + NAD+ + H2O (R05051, EC 1.2.1.88). Catalysed by RHH-type transcriptional regulator, proline utilization regulon repressor / proline dehydrogenase / delta 1-pyrroline-5-carboxylate dehydrogenase: Mrad2831_3056.
L-erythro-4-Hydroxyglutamate => (4R)-4-Hydroxy-2-oxoglutarate. L-erythro-4-Hydroxyglutamate + 2-Oxoglutarate <=> (4R)-4-Hydroxy-2-oxoglutarate + L-Glutamate (R05052, EC 2.6.1.1). Catalysed by aspartate aminotransferase: Mrad2831_1791.
L-erythro-4-Hydroxyglutamate => (4R)-4-Hydroxy-2-oxoglutarate. D-Aspartate + (4R)-4-Hydroxy-2-oxoglutarate <=> Oxaloacetate + L-erythro-4-Hydroxyglutamate (R05053, EC 2.6.1.21). Catalysed by D-alanine transaminase: Mrad2831_5636.
L-1-Pyrroline-3-hydroxy-5-carboxylate => L-erythro-4-Hydroxyglutamate. L-1-Pyrroline-3-hydroxy-5-carboxylate + NAD+ + 2 H2O <=> L-erythro-4-Hydroxyglutamate + NADH + H+ (R04444, EC 1.2.1.88). Catalysed by RHH-type transcriptional regulator, proline utilization regulon repressor / proline dehydrogenase / delta 1-pyrroline-5-carboxylate dehydrogenase: Mrad2831_3056.
L-1-Pyrroline-3-hydroxy-5-carboxylate => L-erythro-4-Hydroxyglutamate. L-1-Pyrroline-3-hydroxy-5-carboxylate + NADP+ + 2 H2O <=> L-erythro-4-Hydroxyglutamate + NADPH + H+ (R04445, EC 1.2.1.88). Catalysed by RHH-type transcriptional regulator, proline utilization regulon repressor / proline dehydrogenase / delta 1-pyrroline-5-carboxylate dehydrogenase: Mrad2831_3056.

[Modules complete in this genome]
Polyamine biosynthesis, arginine => ornithine => putrescine (M00134)
GABA biosynthesis, eukaryotes, putrescine => GABA (M00135)
Proline biosynthesis, glutamate => proline (M00015)
Proline degradation, proline => glutamate (M00970)
